Alanine and Aspartate Metabolism in Chondromyces apiculatus DSM 436
Subsystem of EMBL GEMs Chondromyces apiculatus DSM 436, a genome-scale metabolic model of Chondromyces apiculatus DSM 436. It holds 7 reactions and 12 genes.
The model file names no subsystems; reactions are grouped by the subsystem or pathway that their identifiers have in BiGG, VMH, KEGG or MetaCyc, so a group may be only a fragment of its pathway.

- L-Alanine <=> D-Alanine in the cytosol. Alanine racemase (EC 5.1.1.1), encoded by WP_052375348.1.
- 2-Oxoglutarate + L-Alanine <=> L-Glutamate + Pyruvate in the cytosol. L-alanine transaminase (EC 2.6.1.2), encoded by WP_044242815.1 or WP_044250066.1 or WP_081865841.1.
- 2-Oxoglutarate + L-Aspartate <=> L-Glutamate + Oxaloacetate in the cytosol. Aspartate transaminase (EC 2.6.1.1), encoded by WP_044237608.1 or WP_044242815.1 or WP_044250066.1 or WP_052376709.1.
- L-Asparagine + H2O => L-Aspartate + Ammonium in the periplasm. L-asparaginase (EC 3.5.1.38), encoded by WP_052374795.1.
- L-Asparagine + H2O => L-Aspartate + Ammonium in the cytosol. L-asparaginase (EC 3.5.1.38), encoded by WP_044237536.1 or WP_052374795.1.
- L-Aspartate + ATP + L-Glutamine + H2O => AMP + L-Asparagine + L-Glutamate + H+ + Diphosphate in the cytosol. Asparagine synthase (glutamine-hydrolysing) (EC 6.3.5.4), encoded by WP_044245203.1 or WP_044246541.1 or WP_052376048.1.
- L-Aspartate + H2O + O2 => Hydrogen peroxide + Ammonium + Oxaloacetate in the cytosol. L-aspartate oxidase (EC 1.4.3.2), encoded by WP_044245014.1.

Genes: WP_052375348.1, WP_044242815.1, WP_044250066.1, WP_081865841.1, WP_044237536.1, WP_052374795.1, WP_044245203.1, WP_044246541.1, WP_052376048.1, WP_044245014.1, WP_044237608.1, WP_052376709.1